Isopentenyl diphosphate biosynthesis via DXP pathway in Psychrobacillus lasiicapitis

Class: Isoprenoid biosynthesis. Proteins placed by automatic annotation (unreviewed entries).

Sub-pathway: isopentenyl diphosphate from 1-deoxy-D-xylulose 5-phosphate
Step 1 of 6: 1-deoxy-D-xylulose-5-phosphate reductoisomerase (EC 1.1.1.267). Genes: dxr (FG382_05015, A0A544TF45)
  2-C-methyl-D-erythritol 4-phosphate + NADP(+) = 1-deoxy-D-xylulose 5-phosphate + NADPH + H(+) [RHEA:13717]
Step 2 of 6: 2-C-methyl-D-erythritol 4-phosphate cytidylyltransferase (EC 2.7.7.60). Genes: ispD (FG382_06875, A0A544TCI0)
  2-C-methyl-D-erythritol 4-phosphate + CTP + H(+) = 4-CDP-2-C-methyl-D-erythritol + diphosphate [RHEA:13429]
Step 3 of 6: 4-(cytidine 5'-diphospho)-2-C-methyl-D-erythritol kinase (EC 2.7.1.148). Genes: ispE (FG382_21545, A0A544SST2)
  4-CDP-2-C-methyl-D-erythritol + ATP = 4-CDP-2-C-methyl-D-erythritol 2-phosphate + ADP + H(+) [RHEA:18437]
Step 4 of 6: 2-C-methyl-D-erythritol 2,4-cyclodiphosphate synthase (EC 4.6.1.12). Genes: ispF (FG382_06880, A0A544TCL6)
  4-CDP-2-C-methyl-D-erythritol 2-phosphate = 2-C-methyl-D-erythritol 2,4-cyclic diphosphate + CMP [RHEA:23864]
Step 5 of 6: (E)-4-hydroxy-3-methylbut-2-enyl-diphosphate synthase (flavodoxin) (EC 1.17.7.3). Genes: ispG (FG382_07725, A0A544TAF3)
  (2E)-4-hydroxy-3-methylbut-2-enyl diphosphate + oxidized [flavodoxin] + H2O + 2 H(+) = 2-C-methyl-D-erythritol 2,4-cyclic diphosphate + reduced [flavodoxin] [RHEA:43604]
Step 6 of 6: 4-hydroxy-3-methylbut-2-enyl diphosphate reductase (EC 1.17.7.4). Genes: ispH (FG382_07675, A0A544TAE0)
  isopentenyl diphosphate + 2 oxidized [2Fe-2S]-[ferredoxin] + H2O = (2E)-4-hydroxy-3-methylbut-2-enyl diphosphate + 2 reduced [2Fe-2S]-[ferredoxin] + 2 H(+) [RHEA:24488]
  dimethylallyl diphosphate + 2 oxidized [2Fe-2S]-[ferredoxin] + H2O = (2E)-4-hydroxy-3-methylbut-2-enyl diphosphate + 2 reduced [2Fe-2S]-[ferredoxin] + 2 H(+) [RHEA:24825]
